LPS core biosynthesis in Pseudomonas xionganensis

Class: Bacterial outer membrane biogenesis. Proteins placed by automatic annotation (unreviewed entries).

Member: D-glycero-beta-D-manno-heptose 1-phosphate adenylyltransferase (EC 2.7.7.70); D-glycero-beta-D-manno-heptose-7-phosphate kinase (EC 2.7.1.167). Genes: hldE (GJV18_04860, A0A6I4KSH8)
  D-glycero-beta-D-manno-heptose 1-phosphate + ATP + H(+) = ADP-D-glycero-beta-D-manno-heptose + diphosphate [RHEA:27465]
  D-glycero-beta-D-manno-heptose 7-phosphate + ATP = D-glycero-beta-D-manno-heptose 1,7-bisphosphate + ADP + H(+) [RHEA:27473]
Member: lipid IVA 3-deoxy-D-manno-octulosonic acid transferase (EC 2.4.99.12). Genes: GJV18_04890 (A0A6I4KVU4)
  lipid IVA (E. coli) + CMP-3-deoxy-beta-D-manno-octulosonate = alpha-Kdo-(2->6)-lipid IVA (E. coli) + CMP + H(+) [RHEA:28066]
Other members. Genes: rfaP (GJV18_04810, A0A6I4KSG8)
